L-serine biosynthesis in Pelagibacterium luteolum

Class: Amino-acid biosynthesis. Proteins placed by automatic annotation (unreviewed entries).

Sub-pathway: L-serine from 3-phospho-D-glycerate
Step 1 of 3: phosphoglycerate dehydrogenase (EC 1.1.1.95). Genes: SAMN04487974_11949 (A0A1G7ZEH1)
  (2R)-3-phosphoglycerate + NAD(+) = 3-phosphooxypyruvate + NADH + H(+) [RHEA:12641]
Step 2 of 3: phosphoserine transaminase (EC 2.6.1.52). Genes: SAMN04487974_11948 (A0A1G7ZDX5)
  O-phospho-L-serine + 2-oxoglutarate = 3-phosphooxypyruvate + L-glutamate [RHEA:14329]
  4-(phosphooxy)-L-threonine + 2-oxoglutarate = (R)-3-hydroxy-2-oxo-4-phosphooxybutanoate + L-glutamate [RHEA:16573]
